A KEGG organism pathway
Organism: Fusobacterium hominis (Prokaryotes > Bacteria > Fusobacteriota > Fusobacterium)
Genes are placed on KEGG's reference pathway by orthology. The organism may not use every step.

[Reaction sequence 1]
1) Uroporphyrinogen III => Precorrin 2. 2 S-Adenosyl-L-methionine + Uroporphyrinogen III <=> 2 S-Adenosyl-L-homocysteine + Precorrin 2 (R03194, EC 2.1.1.107). Catalysed by uroporphyrinogen III methyltransferase / synthase: cobA (H9Q81_07945).
2) Precorrin 2 => Sirohydrochlorin. Precorrin 2 + NAD+ <=> Sirohydrochlorin + NADH + H+ (R03947, EC 1.3.1.76). Catalysed by precorrin-2 dehydrogenase: H9Q81_07920.
3) Sirohydrochlorin => Cobalt-sirohydrochlorin. Sirohydrochlorin + Cobalt ion <=> Cobalt-sirohydrochlorin + 2 H+ (R05807, EC 4.99.1.3). Catalysed by sirohydrochlorin cobaltochelatase: H9Q81_03485.
4) Cobalt-sirohydrochlorin => Cobalt-factor III. Cobalt-sirohydrochlorin + S-Adenosyl-L-methionine <=> Cobalt-factor III + S-Adenosyl-L-homocysteine (R05808, EC 2.1.1.151). Catalysed by precorrin-2/cobalt-factor-2 C20-methyltransferase: cobI (H9Q81_03335).
5) Cobalt-factor III => Cobalt-precorrin 4. S-Adenosyl-L-methionine + Cobalt-factor III + Reduced acceptor <=> S-Adenosyl-L-homocysteine + Cobalt-precorrin 4 + Acceptor (R11580, EC 2.1.1.272). Catalysed by precorrin-3B C17-methyltransferase / cobalt-factor III methyltransferase: cobJ (H9Q81_03320).
6) Cobalt-precorrin 4 => Cobalt-precorrin 5A. Cobalt-precorrin 4 + S-Adenosyl-L-methionine <=> Cobalt-precorrin 5A + S-Adenosyl-L-homocysteine (R05810, EC 2.1.1.271). Catalysed by precorrin-4/cobalt-precorrin-4 C11-methyltransferase: cobM (H9Q81_03330).
7) Cobalt-precorrin 5A => Cobalt-precorrin 5B. Cobalt-precorrin 5A + H2O <=> Cobalt-precorrin 5B + Acetaldehyde (R07772, EC 3.7.1.12). Catalysed by cobalt-precorrin 5A hydrolase: cbiG (H9Q81_03325).
8) Cobalt-precorrin 5B => Cobalt-precorrin 6. Cobalt-precorrin 5B + S-Adenosyl-L-methionine <=> Cobalt-precorrin 6 + S-Adenosyl-L-homocysteine (R07773, EC 2.1.1.195). Catalysed by cobalt-precorrin-5B (C1)-methyltransferase: cbiD (H9Q81_03350).
9) Cobalt-precorrin 6 => Cobalt-dihydro-precorrin 6. Cobalt-precorrin 6 + NADH + H+ <=> Cobalt-dihydro-precorrin 6 + NAD+ (R05812, EC 1.3.1.106). Catalysed by precorrin-6A/cobalt-precorrin-6A reductase: cobK (H9Q81_03315).
10) Cobalt-dihydro-precorrin 6 => Cobalt-precorrin 7. Cobalt-dihydro-precorrin 6 + S-Adenosyl-L-methionine <=> Cobalt-precorrin 7 + S-Adenosyl-L-homocysteine + CO2 (R07774, EC 2.1.1.196). Catalysed by cobalt-precorrin-6B (C15)-methyltransferase: cbiT (H9Q81_03340).
11) Cobalt-precorrin 7 => Cobalt-precorrin 8. Cobalt-precorrin 7 + S-Adenosyl-L-methionine <=> Cobalt-precorrin 8 + S-Adenosyl-L-homocysteine (R07775, EC 2.1.1.289). Catalysed by cobalt-precorrin-7 (C5)-methyltransferase: cbiE (H9Q81_03345).
12) Cobalt-precorrin 8 <=> Cobyrinate (R05814, EC 5.4.99.60). Catalysed by precorrin-8X/cobalt-precorrin-8 methylmutase: H9Q81_03355.
13) Cobyrinate => Cob(II)yrinate a,c diamide. Cobyrinate + 2 L-Glutamine + 2 ATP + 2 H2O <=> Cob(II)yrinate a,c diamide + 2 L-Glutamate + 2 ADP + 2 Orthophosphate (R05815, EC 6.3.5.11). Catalysed by cobyrinic acid a,c-diamide synthase: H9Q81_03360.

[Reaction sequence 2]
1) Cob(II)yrinate a,c diamide => Adenosyl cobyrinate a,c diamide. 2 ATP + 2 Cob(II)yrinate a,c diamide + [Reduced NADPH---hemoprotein reductase] <=> 2 Triphosphate + 2 Adenosyl cobyrinate a,c diamide + [Oxidized NADPH---hemoprotein reductase] (R12184, EC 2.5.1.17). Catalysed by cob(I)alamin adenosyltransferase: H9Q81_06475.
2) Adenosyl cobyrinate a,c diamide => Adenosyl cobyrinate hexaamide. Adenosyl cobyrinate a,c diamide + 4 L-Glutamine + 4 ATP + 4 H2O <=> Adenosyl cobyrinate hexaamide + 4 L-Glutamate + 4 Orthophosphate + 4 ADP (R05225, EC 6.3.5.10). Catalysed by adenosylcobyric acid synthase: H9Q81_01745, H9Q81_03375.
3) Adenosyl cobyrinate hexaamide => Adenosyl cobinamide. ATP + Adenosyl cobyrinate hexaamide + (R)-1-Aminopropan-2-ol <=> ADP + Orthophosphate + Adenosyl cobinamide (R07302, EC 6.3.1.10). Catalysed by adenosylcobinamide-phosphate synthase: cobD (H9Q81_03370).
4) Adenosyl cobinamide => Adenosyl cobinamide phosphate. Adenosyl cobinamide + ATP <=> Adenosyl cobinamide phosphate + ADP (R05221, EC 2.7.1.156). Catalysed by adenosylcobinamide kinase / adenosylcobinamide-phosphate guanylyltransferase: cobU (H9Q81_04115). Alternatively: Adenosyl cobinamide + GTP <=> Adenosyl cobinamide phosphate + GDP (R06558, EC 2.7.1.156). Catalysed by adenosylcobinamide kinase / adenosylcobinamide-phosphate guanylyltransferase: cobU.
Alternative to steps 3-4: Adenosyl cobyrinate hexaamide => Adenosyl cobinamide phosphate. Adenosyl cobyrinate hexaamide + D-1-Aminopropan-2-ol O-phosphate + ATP <=> Adenosyl cobinamide phosphate + ADP + Orthophosphate (R06529, EC 6.3.1.10). Catalysed by adenosylcobinamide-phosphate synthase: cobD.
5) Adenosyl cobinamide phosphate => Adenosine-GDP-cobinamide. Adenosyl cobinamide phosphate + GTP <=> Adenosine-GDP-cobinamide + Diphosphate (R05222, EC 2.7.7.62). Catalysed by adenosylcobinamide kinase / adenosylcobinamide-phosphate guanylyltransferase: cobU.
6) New starting compound: Dimethylbenzimidazole => N1-(5-Phospho-alpha-D-ribosyl)-5,6-dimethylbenzimidazole. Nicotinate D-ribonucleotide + Dimethylbenzimidazole <=> Nicotinate + N1-(5-Phospho-alpha-D-ribosyl)-5,6-dimethylbenzimidazole + H+ (R04148, EC 2.4.2.21). Catalysed by nicotinate-nucleotide--dimethylbenzimidazole phosphoribosyltransferase: cobT (H9Q81_04100).
7) N1-(5-Phospho-alpha-D-ribosyl)-5,6-dimethylbenzimidazole => alpha-Ribazole. N1-(5-Phospho-alpha-D-ribosyl)-5,6-dimethylbenzimidazole + H2O <=> alpha-Ribazole + Orthophosphate (R04594, EC 3.1.3.73). Catalysed by alpha-ribazole phosphatase: H9Q81_04105.
8) Adenosine-GDP-cobinamide + alpha-Ribazole => Cobamide coenzyme. Cobamide coenzyme + GMP <=> Adenosine-GDP-cobinamide + alpha-Ribazole (R05223, EC 2.7.8.26). Catalysed by adenosylcobinamide-GDP ribazoletransferase: cobS (H9Q81_04110).

[Reaction sequence 3 (genes listed for only part of it)]
1) L-Glutamyl-tRNA(Glu) => (S)-4-Amino-5-oxopentanoate. L-Glutamyl-tRNA(Glu) + NADPH + H+ <=> (S)-4-Amino-5-oxopentanoate + tRNA(Glu) + NADP+ (R04109, EC 1.2.1.70). Catalysed by glutamyl-tRNA reductase: hemA (H9Q81_07955).
2) (S)-4-Amino-5-oxopentanoate => 5-Aminolevulinate. 5-Aminolevulinate <=> (S)-4-Amino-5-oxopentanoate (R02272, EC 5.4.3.8). Catalysed by glutamate-1-semialdehyde 2,1-aminomutase: hemL (H9Q81_07925).
3) 5-Aminolevulinate => Porphobilinogen. 2 5-Aminolevulinate <=> Porphobilinogen + 2 H2O (R00036, EC 4.2.1.24). Catalysed by porphobilinogen synthase: hemB (H9Q81_07930).
4) Porphobilinogen => Hydroxymethylbilane. 4 Porphobilinogen + H2O <=> Hydroxymethylbilane + 4 Ammonia (R00084, EC 2.5.1.61). Catalysed by hydroxymethylbilane synthase: hemC (H9Q81_07950).
5) Hydroxymethylbilane => Uroporphyrinogen III. Hydroxymethylbilane <=> Uroporphyrinogen III + H2O (R03165, EC 4.2.1.75). Catalysed by uroporphyrinogen III methyltransferase / synthase: cobA.
6) Uroporphyrinogen III => Precorrin 2. Reaction R03194 (cobA), as in step 1 of reaction sequence 1.
7) Precorrin 2 => Sirohydrochlorin. Reaction R03947 (H9Q81_07920), as in step 2 of reaction sequence 1.
8) Sirohydrochlorin => Siroheme. Reaction R02864. No gene is listed for this step.

[Reaction sequence 4 (genes listed for only part of it)]
1) Uroporphyrinogen III => Precorrin 2. Reaction R03194 (cobA), as in step 1 of reaction sequence 1.
2) Precorrin 2 => Precorrin 3A. S-Adenosyl-L-methionine + Precorrin 2 <=> S-Adenosyl-L-homocysteine + Precorrin 3A + H+ (R03948, EC 2.1.1.130). Catalysed by precorrin-2/cobalt-factor-2 C20-methyltransferase: cobI.
3) Precorrin 3A => Precorrin 3B. Reaction R05217. No gene is listed for this step.
4) Precorrin 3B => Precorrin 4. S-Adenosyl-L-methionine + Precorrin 3B <=> S-Adenosyl-L-homocysteine + Precorrin 4 (R05180, EC 2.1.1.131). Catalysed by precorrin-3B C17-methyltransferase / cobalt-factor III methyltransferase: cobJ.
5) Precorrin 4 => Precorrin 5. S-Adenosyl-L-methionine + Precorrin 4 <=> S-Adenosyl-L-homocysteine + Precorrin 5 (R05181, EC 2.1.1.133). Catalysed by precorrin-4/cobalt-precorrin-4 C11-methyltransferase: cobM.
6) Precorrin 5 => Precorrin 6X. Reaction R05219. No gene is listed for this step.
7) Precorrin 6X => Precorrin 6Y. Precorrin 6Y + NADP+ <=> Precorrin 6X + NADPH + H+ (R05150, EC 1.3.1.54). Catalysed by precorrin-6A/cobalt-precorrin-6A reductase: cobK.
8) Precorrin 6Y => Precorrin 8X. Reaction R05149. No gene is listed for this step.
9) Precorrin 8X <=> Hydrogenobyrinate (R05177, EC 5.4.99.61). Catalysed by precorrin-8X/cobalt-precorrin-8 methylmutase: H9Q81_03355.
10) Hydrogenobyrinate => Hydrogenobyrinate a,c diamide. Hydrogenobyrinate + 2 L-Glutamine + 2 ATP + 2 H2O <=> Hydrogenobyrinate a,c diamide + 2 Orthophosphate + 2 L-Glutamate + 2 ADP (R05224, EC 6.3.5.9). Catalysed by cobyrinic acid a,c-diamide synthase: H9Q81_03360.
11) Hydrogenobyrinate a,c diamide => Cob(II)yrinate a,c diamide. Reaction R05227. No gene is listed for this step.

[Further reactions]
L-Glutamate => L-Glutamyl-tRNA(Glu). tRNA(Glu) + L-Glutamate + ATP <=> L-Glutamyl-tRNA(Glu) + Diphosphate + AMP (R05578, EC 6.1.1.17). Catalysed by glutamyl-tRNA synthetase: H9Q81_00745.
Cob(I)yrinate a,c diamide => Adenosyl cobyrinate a,c diamide. Cob(I)yrinate a,c diamide + ATP <=> Adenosyl cobyrinate a,c diamide + Triphosphate (R05220, EC 2.5.1.17). Catalysed by cob(I)alamin adenosyltransferase: H9Q81_06475.
Cob(I)alamin => Cobamide coenzyme. ATP + Cob(I)alamin <=> Triphosphate + Cobamide coenzyme (R01492, EC 2.5.1.17). Catalysed by cob(I)alamin adenosyltransferase: H9Q81_06475.
L-Threonine O-3-phosphate => D-1-Aminopropan-2-ol O-phosphate. L-Threonine O-3-phosphate <=> D-1-Aminopropan-2-ol O-phosphate + CO2 (R06530, EC 4.1.1.81). Catalysed by threonine-phosphate decarboxylase: H9Q81_03365.
Cobinamide => Adenosyl cobinamide. ATP + Cobinamide <=> Triphosphate + Adenosyl cobinamide (R07268, EC 2.5.1.17). Catalysed by cob(I)alamin adenosyltransferase: H9Q81_06475.

Name of this pathway: Porphyrin metabolism - Fusobacterium hominis
KEGG pathway fho00860
Class: Metabolism > Metabolism of cofactors and vitamins

[Modules complete in this genome]
Cobalamin biosynthesis, cobyrinate a,c-diamide => cobalamin (M00122)
Cobalamin biosynthesis, anaerobic, uroporphyrinogen III => sirohydrochlorin => cobyrinate a,c-diamide (M00924)
